Organism: Digitaria exilis
Source: MapMan bin assignment (PLAZA 5.0)

Genes assigned to this bin (1):
- Dexi3B01G0002660

MapMan bin: Phytohormone action > jasmonic acid > biosynthesis > phospholipase A (DAD1)
Identifier: 11.7.1.1
Parent bin: Phytohormone action > jasmonic acid > biosynthesis
